Clusters of the STRING functional association network
Organism: Tsukamurella tyrosinosolvens
Each line gives the genes, then the name.

SEC76123.1, SEC76159.1, SEC76200.1, SEC76236.1, SEC76275.1 -> Mixed, incl. Clp, repeat (R) domain
argR, argD, argB, argJ, argC -> Arginine biosynthesis
SEC75520.1, SEC75551.1, SEC75574.1, SEC75611.1, SEC75650.1 -> Uncharacterized
SEC74968.1, SEC74999.1, SEC75043.1, rnhA-2, SEC75117.1, SEC75151.1, SEC75190.1, SEC75224.1, SEC75262.1, SEC75303.1, SEC75332.1, SEC75371.1, SEC75408.1, SEC75445.1, SEC75480.1 -> Mostly uncharacterized, incl. Ribonuclease HI
SEC75190.1, SEC75224.1, SEC75262.1, SEC75303.1, SEC75332.1 -> Uncharacterized
SEC74999.1, SEC75043.1, rnhA-2, SEC75117.1, SEC75151.1 -> Mixed, incl. Ribonuclease HI
SEC76426.1, SEC76462.1, SEC76498.1, SEC76535.1, SEC76576.1, SEC76626.1, SEC76661.1, SEC76704.1, SEC76751.1, SEC76786.1, SEC76820.1, SEC76859.1, SEC76892.1, SEC76929.1 -> Uncharacterized
SEC76426.1, SEC76462.1, SEC76498.1, SEC76535.1, SEC76576.1, SEC76626.1, SEC76661.1, SEC76704.1 -> Uncharacterized
